Carbohydrate-active enzymes of one genome, by CAZy family (locus or protein name [GenBank protein]).
Glycoside Hydrolases (GH) in 72 proteins; GlycosylTransferases (GT) in 43 proteins; Polysaccharide Lyases (PL) in 1 proteins; Carbohydrate Esterases (CE) in 5 proteins; Carbohydrate-Binding Modules (CBM) in 13 proteins

GH1
  CEA76_06565 [QBI85348.1]
  CEA76_13330 [QBI86590.1]
  CEA76_18140 [QBI87451.1]
  CEA76_19880 [QBI87772.1]
  CEA76_21170 [QBI88015.1]
  CEA76_16850 (AscB) [QBI87212.1]
  CEA76_20760 [QBI87940.1]
  CEA76_19790 [QBI87755.1]
GH2
  CEA76_11385 [QBI86230.1]
GH3
  CEA76_08335 (NagZ) [QBI85668.1]
  CEA76_16810 (BglX) [QBI87205.1]
GH4
  CEA76_00530 [QBI84245.1]
  CEA76_09905 [QBI85955.1]
  CEA76_00125 [QBI84177.1]
  CEA76_11820 [QBI86310.1]
  CEA76_09290 [QBI85848.1]
  CEA76_24815 [QBI88679.1]
  CEA76_25535 [QBI88810.1]
GH5+CBM35
  CEA76_19885 [QBI87773.1]
GH8
  CEA76_01250 (BcsZ) [QBI84375.1]
  CEA76_01210 [QBI84368.1]
GH13
  CEA76_12670 [QBI86466.1]
  CEA76_00950 [QBI84321.1]
  CEA76_15765 [QBI87026.1]
  CEA76_24805 (TreC) [QBI88677.1]
GH18
  CEA76_09075 [QBI85807.1]
GH19
  CEA76_18205 [QBI87464.1]
GH23
  CEA76_10220 [QBI86015.1]
  CEA76_21520 (MltC) [QBI89379.1]
  CEA76_18745 (MltF) [QBI87565.1]
  CEA76_23725 [QBI88489.1]
  CEA76_25860 [QBI88873.1]
  CEA76_15135 (EmtA) [QBI86912.1]
GH23+CBM50+CBM50
  CEA76_03205 (MltD) [QBI84739.1]
GH24
  CEA76_10120 [QBI85997.1]
  CEA76_06870 [QBI85401.1]
  CEA76_08635 [QBI85724.1]
  CEA76_07820 [QBI85578.1]
  CEA76_19175 [QBI87642.1]
GH31
  CEA76_00520 (YicI) [QBI84243.1]
  CEA76_06595 [QBI85353.1]
GH32
  CEA76_04775 [QBI85029.1]
  CEA76_20820 [QBI89370.1]
GH33
  CEA76_11500 [QBI86251.1]
GH36
  CEA76_27145 [QBI89091.1]
GH37
  CEA76_01315 (TreF) [QBI84387.1]
  CEA76_15125 [QBI86910.1]
GH39
  CEA76_16470 [QBI87141.1]
GH42
  CEA76_04320 [QBI84945.1]
GH43
  CEA76_23075 [QBI88365.1]
GH43+CBM91
  CEA76_24430 [QBI88611.1]
  CEA76_21950 [QBI88157.1]
GH53
  CEA76_04315 [QBI84944.1]
GH77
  CEA76_01765 [QBI84474.1]
GH78
  CEA76_12600 [QBI86452.1]
  CEA76_12940 [QBI86516.1]
GH102
  CEA76_20390 (MltA) [QBI87870.1]
GH103
  CEA76_19705 (MltB) [QBI87738.1]
GH105
  CEA76_15595 [QBI86999.1]
GH108
  CEA76_09750 [QBI85932.1]
GH186
  CEA76_08115 (MdoG) [QBI89251.1]
  CEA76_13240 [QBI86572.1]
GHnc
  CEA76_28610 [QBI89578.1]
  CEA76_00955 [QBI84322.1]
  CEA76_21775 [QBI88126.1]
  CEA76_27960 [QBI89478.1]
  CEA76_08290 (YceG) [QBI89257.1]
GT2
  CEA76_00755 [QBI84286.1]
  CEA76_00820 [QBI84298.1]
  CEA76_00745 [QBI84284.1]
  CEA76_08120 (MdoH) [QBI85631.1]
  CEA76_01190 (BcsA) [QBI84364.1]
  CEA76_01435 [QBI84410.1]
  CEA76_25480 (PgaC) [QBI88799.1]
  CEA76_16360 [QBI87121.1]
  CEA76_16485 [QBI87144.1]
  CEA76_16370 [QBI87122.1]
  CEA76_01240 [QBI89195.1]
GT4
  CEA76_00765 [QBI84288.1]
  CEA76_00760 [QBI84287.1]
  CEA76_16475 [QBI87142.1]
  CEA76_16465 [QBI87140.1]
  CEA76_16365 [QBI89343.1]
GT5
  CEA76_01695 (GlgA) [QBI84462.1]
GT9
  CEA76_00780 (fragment) [QBI84291.1]
  CEA76_00800 (RfaF) [QBI84294.1]
  CEA76_00795 (RfaC) [QBI84293.1]
  CEA76_00770 (RfaQ) [QBI84289.1]
  CEA76_08965 [QBI85786.1]
GT19
  CEA76_03050 (LpxB) [QBI84716.1]
GT20
  CEA76_15610 [QBI87002.1]
GT26
  CEA76_26655 [QBI89005.1]
GT28
  CEA76_23175 (MurG) [QBI88385.1]
GT30
  CEA76_00750 [QBI84285.1]
GT35
  CEA76_01760 [QBI84473.1]
  CEA76_01700 [QBI84463.1]
GT51
  CEA76_01860 [QBI84492.1]
  CEA76_02890 [QBI84686.1]
  CEA76_18580 [QBI87533.1]
  CEA76_22975 [QBI88346.1]
GT56
  CEA76_26665 [QBI89007.1]
GT73
  CEA76_00790 [QBI84292.1]
GT83
  CEA76_01450 [QBI84413.1]
GT111+GT8
  CEA76_16380 [QBI87124.1]
GT119
  CEA76_23180 (FtsW) [QBI88386.1]
  CEA76_05635 (RodA) [QBI85190.1]
GT120
  CEA76_26660 [QBI89006.1]
GT121
  CEA76_00785 [QBI89189.1]
GTnc
  CEA76_16480 [QBI87143.1]
PL22
  CEA76_20845 [QBI87956.1]
CE4
  CEA76_12385 (PuuE) [QBI86413.1]
CE4+GH153
  CEA76_25475 (PgaB) [QBI88798.1]
CE8
  CEA76_06245 [QBI85286.1]
CE9
  CEA76_05800 [QBI85213.1]
CE11
  CEA76_23145 [QBI88379.1]
CBM34+GH13
  CEA76_03870 (MalZ) [QBI84858.1]
CBM41+CBM48+GH13
  CEA76_02875 (PulA) [QBI84684.1]
CBM48+GH13
  CEA76_01680 (GlgB) [QBI84459.1]
  CEA76_01685 (GlgX) [QBI84460.1]
CBM50
  CEA76_12035 (LysM) [QBI86348.1]
  CEA76_15505 (MepM) [QBI86981.1]
  CEA76_21100 [QBI88002.1]
  CEA76_20070 (NlpD) [QBI87809.1]

The entry described above is Klebsiella pneumoniae WCHKP020037.